Pathway: Nitrogen metabolism - Setaria viridis (green foxtail)
KEGG pathway svs00910
Organism: Setaria viridis (green foxtail) (Eukaryotes > Plants > Monocots > Grass family)
Genes are placed on KEGG's reference pathway by orthology. The organism may not use every step.
Only part of this genome's gene assignments is listed here.
Class: Metabolism > Energy metabolism

Assimilatory nitrate reduction, nitrate => ammonia (module M00531, complete in this genome):
(1) Nitrate => Nitrite. Nitrite + NAD+ + H2O <=> Nitrate + NADH + H+ (R00794, EC 1.7.1.1, 1.7.1.2). Catalysed by nitrate reductase (NAD(P)H): 117860413. Alternatively: Nitrite + NADP+ + H2O <=> Nitrate + NADPH + H+ (R00796, EC 1.7.1.2, 1.7.1.3). Catalysed by nitrate reductase (NAD(P)H): 117860413.
(2) Nitrite => Ammonia. Ammonia + 2 H2O + 6 Oxidized ferredoxin <=> Nitrite + 6 Reduced ferredoxin + 6 H+ (R00790, EC 1.7.7.1). Catalysed by ferredoxin-nitrite reductase: 117839299.

Further reactions:
  Ammonia => L-Glutamine. ATP + L-Glutamate + Ammonia <=> ADP + Orthophosphate + L-Glutamine (R00253, EC 6.3.1.2). Catalysed by glutamine synthetase: 117837154, 117838069, 117840799, 117850814.
  L-Glutamine => L-Glutamate. 2 L-Glutamate + 2 Oxidized ferredoxin <=> L-Glutamine + 2-Oxoglutarate + 2 Reduced ferredoxin + 2 H+ (R00021, EC 1.4.7.1). Catalysed by glutamate synthase (ferredoxin): 117843736.
  L-Glutamate <=> Ammonia. L-Glutamate + NAD+ + H2O <=> 2-Oxoglutarate + Ammonia + NADH + H+ (R00243, EC 1.4.1.3). Catalysed by glutamate dehydrogenase (NAD(P)+): 117838564, 117864129.
  L-Glutamate <=> Ammonia. L-Glutamate + NADP+ + H2O <=> 2-Oxoglutarate + Ammonia + NADPH + H+ (R00248, EC 1.4.1.3, 1.4.1.4). Catalysed by glutamate dehydrogenase (NAD(P)+): 117838564, 117864129; glutamate dehydrogenase (NADP+): 117857155.
  L-Glutamine => L-Glutamate. 2 L-Glutamate + NAD+ <=> L-Glutamine + 2-Oxoglutarate + NADH + H+ (R00093, EC 1.4.1.14). Catalysed by glutamate synthase (NADH): 117857834.
  CO2 => HCO3-. HCO3- + H+ <=> CO2 + H2O (R10092, EC 4.2.1.1). Catalysed by carbonic anhydrase: 117853879, 117855174, 117861149.
  HCO3- + Cyanate => Carbamate. Cyanate + H+ + HCO3- <=> CO2 + Carbamate (R03546, EC 4.2.1.104). Catalysed by cyanate lyase: 117838119.
  Formamide => Ammonia + Formate. Formamide + H2O <=> Formate + Ammonia (R00524, EC 3.5.1.49). Catalysed by formamidase: 117856505.

Other genes on the map:
  117866639: high-affinity nitrate transporter 2.1 [K02575]

Modules complete in this genome:
  Assimilatory nitrate reduction, nitrate => ammonia (M00531)
